Organism: Epilithonimonas lactis. Proteins placed by automatic annotation (unreviewed entries).

Sub-pathway: phenylpyruvate from prephenate
Step 1 of 1: prephenate dehydratase (EC 4.2.1.51); chorismate mutase (EC 5.4.99.5). Genes: IO89_07460 (A0A085BH71)
  prephenate + H(+) = 3-phenylpyruvate + CO2 + H2O [RHEA:21648]
  chorismate = prephenate [RHEA:13897]

Pathway: L-phenylalanine biosynthesis (amino-acid biosynthesis) in Epilithonimonas lactis.
